Organism: Ardenticatena maritima. Proteins placed by automatic annotation (unreviewed entries).

Sub-pathway: D-glyceraldehyde 3-phosphate and acetaldehyde from 2-deoxy-alpha-D-ribose 1-phosphate
Step 2 of 2: deoxyribose-phosphate aldolase (EC 4.1.2.4). Genes: deoC (ARMA_2481, A0A0N0RFS4)
  2-deoxy-D-ribose 5-phosphate = D-glyceraldehyde 3-phosphate + acetaldehyde [RHEA:12821]

Pathway: 2-deoxy-D-ribose 1-phosphate degradation (carbohydrate degradation) in Ardenticatena maritima.
